One subsystem of EMBL GEMs Legionella hackeliae ATCC 35250, a genome-scale metabolic model of Legionella hackeliae ATCC 35250: 8 reactions and 10 genes.
The model file names no subsystems; reactions are grouped by the subsystem or pathway that their identifiers have in BiGG, VMH, KEGG or MetaCyc, so a group may be only a fragment of its pathway.

1. Acetate kinase, EC 2.7.2.15
   Acetate + ATP <-> Acetyl phosphate + ADP  (cytosol)
   Genes: WP_045105985.1

2. Phosphotransacetylase, EC 2.3.1.8
   Acetyl-CoA + Phosphate <-> Acetyl phosphate + CoA  (cytosol)
   Genes: WP_045105986.1 or WP_045106736.1

3. Acetyl-CoA synthetase, EC 6.2.1.1
   Acetate + ATP + CoA -> Acetyl-CoA + AMP + Diphosphate  (cytosol)
   Genes: WP_045104934.1 or WP_045105323.1

4. Lactate racemase, EC 5.1.2.1
   L-Lactate <-> D-Lactate  (cytosol)

5. D-Lactaldehyde NAD+ oxidoreductase (glutathione-formylating)
   Reduced glutathione + D-Lactaldehyde + NAD+ <-> H+ + (R)-S-Lactoylglutathione + NADH  (cytosol)
   Genes: WP_045105485.1

6. Oxaloacetate decarboxylase, EC 4.1.1.3
   H+ + Oxaloacetate -> CO2 + Pyruvate  (cytosol)
   Genes: WP_045105158.1 or WP_045105914.1

7. Alcohol dehydrogenase  reverse rxn  acetaldehyde   ethanol, EC 1.1.1.71
   Acetaldehyde + H+ + NADH -> Ethanol + NAD+  (cytosol)
   Genes: WP_045105481.1 or WP_045106157.1

8. Alcohol dehydrogenase (ethanol), EC 1.1.1.71
   Ethanol + NAD+ <-> Acetaldehyde + H+ + NADH  (cytosol)
   Genes: WP_045105481.1 or WP_045106157.1

Subsystem: Pyruvate metabolism